A KEGG organism pathway
Organism: Nannospalax galili (Upper Galilee mountains blind mole rat) (Eukaryotes > Animals > Mammals > Rodents) (part 1 of 2)
The steps and any description are KEGG's general ones. This genome's genes are matched to them by orthology.

## Interactions and regulation (reference wiring, genes placed by orthology)
  Protein binds Uba52 group (Uba52, Rps27a, Ubc, 103747586 [RP-L40e], 108490343 [RP-L40e]).
  Prnp inhibits the complex of Psma6 group (Psma6, Psma2, Psma4, Psma7, Psma8, Psma5, Psma1, Psma3, Psmb6, Psmb7, Psmb3, Psmb2, Psmb5, Psmb1, Psmb4) + Psmc2 group (Psmc2, Psmc1, Psmc4, Psmc6, Psmc3, Psmc5, Psmd2, Psmd1, Psmd3, Psmd9, Psmd12, Psmd11, Psmd6, Psmd7, Psmd13, Psmd4, Psmd14, Psmd8, Adrm1, Sem1).
  Sod1 inhibits the complex of Psma6 group + Psmc2 group.
  Snca inhibits the complex of Psma6 group + Psmc2 group.
  Amyloid beta protein 40/Amyloid beta protein 42 inhibits the complex of Psma6 group + Psmc2 group.
  Htt inhibits the complex of Psma6 group + Psmc2 group.
  Tardbp indirectly activates Psma6 group.
  Amyloid beta protein 40/Amyloid beta protein 42 activates Chrm1/Chrm3/Chrm5 and Grin1 group (Grin1, Grin2a, Grin2b, Grin2c, Grin2d).
  Amyloid beta protein 40/Amyloid beta protein 42 indirectly activates Grm5.
  Chrm1/Chrm3/Chrm5 activates Gnaq.
  Gnaq activates Plcb1 group (Plcb1, Plcb3, Plcb2, Plcg1).
  Plcb1 group activates Diacylglycerol and D-myo-Inositol 1,4,5-trisphosphate.
  Diacylglycerol activates Prkca/Prkcb/Prkcg.
  Prkca/Prkcb/Prkcg inhibits Trpc3.
  D-myo-Inositol 1,4,5-trisphosphate activates Itpr1/Itpr3.
  Grm5 activates Gnaq.
  Acetylcholine activates Chrm1/Chrm3/Chrm5.
  Sptbn2 inhibits Grm1 by phosphorylation.
  Grm1 activates Gnaq.
  Ube2l3/Ube2l6 binds Uba52 group.
  Prnp indirectly activates Grin1 group.
  Psen1/Psen2 activates Itpr1/Itpr3 and Ryr1/Ryr3/103743548 [RYR2].
  Vapb inhibits Atf6.
  Atf6 induces expression of Ddit3, Hspa5 and Xbp1.
  Uba1/Uba7 binds Uba52 group.
  L-Glutamate activates Grm5, Grin1 group and Gria1 group (Gria1, Gria2, Gria3, Gria4).
  Pdyn activates Grin1 group.
  Htt has lost its interaction with Dlg4.
  Dlg4 activates Grin1 group.
  Park2/103729225 [PARK2] activates Plcb1 group.
  Htt activates Itpr1/Itpr3.
  Atxn2l/Atxn2/Atxn3 activates Itpr1/Itpr3.
  Calcium cation activates Calm1 group (Calm1, Calm3, Calm2, Calml4, Calml5, Calml3, Calml6, 103729208 [CALM]).
  Calm1 group activates Ppp3ca group (Ppp3ca, Ppp3cb, Ppp3cc, Ppp3r1, Ppp3r2).
  Ppp3ca group activates Bad by dephosphorylation.
  Bad indirectly activates 103740800 [CYC]/103751785 [CYC].
  103740800 [CYC]/103751785 [CYC] activates Casp9.
  Casp9 activates Casp3/103744668 [CASP3].
  Sod1 inhibits Hspa5.
  Hspa5 inhibits Atf6, Ern1 and Eif2ak3.
  Ern1 activates Xbp1 and Traf2.
  Traf2 activates Map3k5.
  Map3k5 activates Map2k7.
  Map2k7 activates Mapk8/Mapk10/Mapk9 by phosphorylation.
  Xbp1 induces expression of Ddit3.
  Eif2ak3 activates Eif2s1.
  Eif2s1 activates Atf4.
  Atf4 induces expression of Ddit3.
  Snca inhibits Hspa5.
  Amyloid beta protein 40/Amyloid beta protein 42 activates Cacna1b group (Cacna1b, Cacna1c, Cacna1d, Cacna1f, Cacna1s), 103748066 [CHRNA7] and Fas.
  Fas activates Fadd.
  Fadd activates Casp8.
  Casp8 activates Bid.
  Bid activates Bax and Bak1.
  Prnp inhibits Cacna1b group.
  Htt inhibits Stx1a.
  Stx1a inhibits Cacna1b group.
  Prnp inhibits Hspa5.
  Htt activates Map3k10.
  Map3k10 activates Map2k7 by phosphorylation.
  Rotenone inhibits ND1 group (ND1, ND2, ND3, ND4, ND4L, ND5, ND6, Ndufv1, Ndufv3, Ndufa1, Ndufa2, Ndufa3, Coxfa4l2, Coxfa4, Ndufa5, Ndufa6, Ndufa7, Ndufa8, Ndufa9, Ndufa10, Ndufab1, Ndufa11, Ndufa12, Ndufa13, Ndufb2, Ndufb3, Ndufb4, Ndufb5, Ndufb6, Ndufb7, Ndufb8, Ndufb9, Ndufb10, Ndufb11, Ndufs1, Ndufs2, Ndufs3, Ndufs4, Ndufs5, Ndufs6, Ndufs7, Ndufs8, Ndufc1, Ndufc2, 103735420 [NDUFV2], 103740029 [NDUFV2], 103743266 [NDUFV2]).
  Faslg activates Fas.
  1-Methyl-4-phenylpyridinium inhibits ND1 group.
  Pink1 inhibits ND1 group.
  Snca inhibits ND1 group.
  Tardbp inhibits ND1 group.
  Lrrk2 indirectly activates 103740800 [CYC]/103751785 [CYC].
  Htt has lost its interaction with the complex of Hip1 + Ift57 + Casp8.
  The complex of Hip1 + Ift57 + Casp8 activates Casp3/103744668 [CASP3].
  Maneb inhibits CYTB group (CYTB, 103737005 [UQCRFS1], 103735265 [CYC1], 103750218 [QCR1], 103742750 [QCR2], 103730312 [QCR6], 103745841 [QCR7], 103747034 [QCR8], 103740458 [QCR9], 103737315 [QCR10]).
  Sod1 inhibits Vdac1 and Tomm40l/Tomm40.
  Sod1 indirectly activates Superoxide/Hydrogen peroxide.
  Amyloid beta protein 40/Amyloid beta protein 42 inhibits COX3 group (COX3, COX1, COX2, Cox7a2l, 103729818 [COX4], 103731081 [COX4], 103736883 [COX5A], 103738129 [COX5B], 103726314 [COX6A], 103740008 [COX6A], 103729930 [COX6B], 103744812 [COX6B], 103732827 [COX6C], 103729087 [COX7A], 103750679 [COX7A], 103737829 [COX7B], 103737882 [COX7B], 103739114 [COX7C], 103749033 [COX7C], 103749082 [COX7C], 103738810 [COX8], 103751059 [COX8], 108490133 [COX8]).
  Htt inhibits Sdha group (Sdha, Sdhb, Sdhc, Sdhd) and CYTB group.
  Bcl2 inhibits Vdac1.
  Htra2 inhibits 103740800 [CYC]/103751785 [CYC].
  Trap1 inhibits 103740800 [CYC]/103751785 [CYC].
  Apaf1 activates Casp9.
  Pink1 has lost its interaction with Park2/103729225 [PARK2].
  Park2/103729225 [PARK2] has lost its interaction with Mfn1/Mfn2.
  Amyloid beta protein 40/Amyloid beta protein 42 activates Ppid.
  Amyloid beta protein 40/Amyloid beta protein 42 inhibits Hsd17b10.
  Hsd17b10 activates Vdac1 group (Vdac1, Slc25a31, Slc25a5, Slc25a6, Slc25a4, Ppif, Vdac2, Vdac3, 103747985 [VDAC2]).
  Vdac1 group indirectly activates 103740800 [CYC]/103751785 [CYC].
  Ppid activates Vdac1 group.
  Park7 has lost its interaction with Bcl2l1.
  Bcl2l1 has lost its interaction with Bax.
  Bax indirectly activates 103740800 [CYC]/103751785 [CYC].
  Park2/103729225 [PARK2] has lost its interaction with Bax.
  Tnf activates Tnfrsf1a/Tnfrsf1b.
  Tnfrsf1a/Tnfrsf1b activates Daxx.
  Daxx activates Map3k5.
  Map3k5 activates Map2k3 and Map2k6 by phosphorylation.
  Map2k3 activates Mapk12 group (Mapk12, Mapk11, Mapk13, Mapk14) by phosphorylation.
  Map2k6 activates Mapk12 group by phosphorylation.
  Optn has lost its interaction with Map1lc3b/Map1lc3a.
  Nefl inhibits Kif5c group (Kif5c, Kif5a, Kif5b, Klc2, Klc1, Klc4, Klc3).
  The complex of Tbk1 + Tank activates Smcr8 by phosphorylation.
  The complex of Tbk1 + Tank has lost its interaction with Sqstm1.
  Sqstm1 has lost its interaction with Map1lc3b/Map1lc3a.
  Rab1a has lost its interaction with C9orf72.
  C9orf72 has lost its interaction with the complex of Ulk1/Ulk2 + Atg13 + Atg101.
  The complex of Ulk1/Ulk2 + Atg13 + Atg101 activates the complex of Becn1/Becn2 + Pik3r4 by phosphorylation.
  Ambra1 activates Becn1/Becn2 by phosphorylation.
  Htt inhibits Becn1/Becn2.
  Atxn3 has lost its interaction with Becn1/Becn2.
  Als2 has lost its interaction with Rab5a.
  Als2 binds Rac1.
  Psen1 activates Gsk3b.
  Gsk3b inhibits Kif5c group by phosphorylation.
  Nefm inhibits Kif5c group.
  Nefh inhibits Kif5c group.
  Mtor inhibits Ulk1/Ulk2.
  Atg101 activates Rb1cc1 by phosphorylation.
  The complex of Becn1/Becn2 + Pik3r4 + Nrbf2 + Pik3c3 + Atg14 activates 1-Phosphatidyl-1D-myo-inositol 3-phosphate.
  1-Phosphatidyl-1D-myo-inositol 3-phosphate activates Wipi1/Wipi2 and Zfyve1.
  Atg2b/Atg2a binds Wipi1/Wipi2.
  Calcium cation activates Ppp3ca group and Capn1/Capn2.
  Capn1/Capn2 activates Cdk5r1.
  Ppp3ca group activates Gsk3b.
  Gsk3b activates Mapt by phosphorylation.
  Mapt inhibits Tubal3 group (Tubal3, Tuba4a, Tuba8, 103733937 [TUBA], 103745382 [TUBA], 108489984 [TUBA], 108491798 [TUBA]) and Tubb4b group (Tubb4b, Tubb2b, Tubb6, Tubb4a, Tubb, Tubb3, Tubb1, 103732935 [TUBB]).
  Calm1 group activates Camk2b group (Camk2b, Camk2g, Camk2d, Camk2a).
  Camk2b group activates Mapt by phosphorylation.
  Cdk5r1 activates Mapt by phosphorylation.
  Prnp activates Gsk3b and Csnk2a2/Csnk2a1/Csnk2b.
  Csnk2a2/Csnk2a1/Csnk2b inhibits Kif5c group by phosphorylation.
  Htt activates Mapk8/Mapk10/Mapk9.
  Mapk8/Mapk10/Mapk9 inhibits Kif5c group by phosphorylation.
  Fzd1 group (Fzd1, Fzd7, Fzd2, Fzd3, Fzd4, Fzd5, Fzd8, Fzd6, Fzd9, Fzd10) activates Dvl3/Dvl1/Dvl2.
  Dvl3/Dvl1/Dvl2 inhibits Gsk3b.
  Gsk3b inhibits Ctnnb1 by phosphorylation.
  Cdk5 activates Mapt by phosphorylation.
  Sod1 inhibits Dnah5 group (Dnah5, Dnah14, Dnah7, Dnah10, Dnah8, Dnah6, Dnah11, Dnah3, Dnah12, Dnah17, Dnah1, Dnah9, Dnah2, Dnali1, Dnai1, Dnai2, Dnal1, Dnal4).
  Amyloid beta protein 40/Amyloid beta protein 42 activates Ager.
  Amyloid beta protein 40/Amyloid beta protein 42 indirectly activates Dkk4/Dkk1/Dkk2.
  Dkk4/Dkk1/Dkk2 inhibits Wnt1 group (Wnt1, Wnt2b, Wnt2, Wnt3, Wnt3a, Wnt4, Wnt5b, Wnt5a, Wnt6, Wnt7a, Wnt7b, Wnt8a, Wnt8b, Wnt9b, Wnt9a, Wnt10a, Wnt10b, Wnt11, Wnt16).
  Wnt1 group activates the complex of Lrp6/Lrp5 + Fzd1 group.
  Ager activates Hras/Kras/Nras and Nox1/Cybb/Nox4.
  Nox1/Cybb/Nox4 activates Superoxide.
  Superoxide activates Rela/Nfkb1.
  Rela/Nfkb1 induces expression of Nos2, Ptgs2, Tnf, Il6, Il1a/Il1b and Csf1.
  Hras/Kras/Nras activates Araf/Braf/Raf1.
  Araf/Braf/Raf1 activates Map2k1/Map2k2 by phosphorylation.
  Map2k1/Map2k2 activates Mapk3/Mapk1 by phosphorylation.
  [Protein]-N(epsilon)-(carboxymethyl)lysine/[Protein]-N(epsilon)-(carboxyethyl)lysine/[Protein]-pyrraline activates Ager.

## Genes
  Wnt2b (103734912): Wnt family member 2B [K00182]
  Wnt2 (103737375): Wnt family member 2 [K00182]
  Sdha (103749659): succinate dehydrogenase complex flavoprotein subunit A [K00234; EC 1.3.5.1]
  Sdhb (103725310): succinate dehydrogenase complex iron sulfur subunit B [K00235; EC 1.3.5.1]
  Sdhc (103745944): succinate dehydrogenase complex subunit C [K00236]
  Sdhd (103733879): succinate dehydrogenase complex subunit D [K00237]
  Wnt3 (103724772): Wnt family member 3 [K00312]
  Wnt3a (103739037): Wnt family member 3A [K00312]
  Wnt4 (103746395): Wnt family member 4 [K00408]
  103737005: cytochrome b-c1 complex subunit Rieske, mitochondrial [K00411; EC 7.1.1.8]
  CYTB (15088435): cytochrome b [K00412]
  103735265: cytochrome c1, heme protein, mitochondrial [K00413]
  103750218: cytochrome b-c1 complex subunit 1, mitochondrial [K00414]
  103742750: cytochrome b-c1 complex subunit 2, mitochondrial [K00415]
  103730312: cytochrome b-c1 complex subunit 6, mitochondrial [K00416]
  103745841: cytochrome b-c1 complex subunit 7 [K00417]
  103747034: cytochrome b-c1 complex subunit 8 [K00418]
  103740458: cytochrome b-c1 complex subunit 9 [K00419]
  103737315: cytochrome b-c1 complex subunit 10 [K00420]
  Gpx7 (103730246): glutathione peroxidase 7 [K00432; EC 1.11.1.9]
  Gpx8 (103739922): glutathione peroxidase 8 (putative) [K00432; EC 1.11.1.9]
  Gpx5 (103746321): glutathione peroxidase 5 [K00432; EC 1.11.1.9]
  Gpx6 (103746333): glutathione peroxidase 6 [K00432; EC 1.11.1.9]
  Gpx3 (103749068): glutathione peroxidase 3 [K00432; EC 1.11.1.9]
  Gpx2 (103749274): glutathione peroxidase 2 [K00432; EC 1.11.1.9]
  Gpx1 (103750190): glutathione peroxidase 1 [K00432; EC 1.11.1.9]
  Wnt5b (103739374): Wnt family member 5B [K00444]
  Wnt5a (103749032): Wnt family member 5A [K00444]
  Wnt6 (103727729): Wnt family member 6 [K00445]
  Wnt7a (103730373): Wnt family member 7A [K00572]
  Wnt7b (103743417): Wnt family member 7B [K00572]
  Wnt8a (103735176): Wnt family member 8A [K00714]
  Wnt8b (103743982): Wnt family member 8B [K00714]
  Pik3c3 (103733619): phosphatidylinositol 3-kinase catalytic subunit type 3 [K00914; EC 2.7.1.137]
  Wnt9b (103724773): Wnt family member 9B [K01064]
  Wnt9a (103740409): Wnt family member 9A [K01064]
  Plcg1 (103747244): phospholipase C gamma 1 [K01116; EC 3.1.4.11]
  Wnt10a (103727730): Wnt family member 10A [K01357]
  Wnt10b (103750565): Wnt family member 10B [K01357]
  Capn1 (103724977): calpain 1 [K01367; EC 3.4.22.52]
  Wnt11 (103743015): Wnt family member 11 [K01384]
  Wnt16 (103730604): Wnt family member 16 [K01558]
  Apaf1 (103733246): apoptotic peptidase activating factor 1 [K02084]
  Apc (103735168): APC, WNT signaling pathway regulator [K02085]
  Apc2 (103737324): APC2, WNT signaling pathway regulator [K02085]
  Cdk5 (103745307): cyclin dependent kinase 5 [K02090; EC 2.7.11.22]
  Ctnnb1 (103747127): catenin beta 1 [K02105]
  ATP8 (15088427): ATP synthase F0 subunit 8 [K02125]
  ATP6 (15088428): ATP synthase F0 subunit 6 [K02126]
  Atp5pb (103734902): ATP synthase, H+ transporting, mitochondrial Fo complex subunit B1 [K02127]
  Atp5mc1 (103738355): ATP synthase, H+ transporting, mitochondrial Fo complex subunit C1 (subunit 9) [K02128]
  Atp5mc2 (103738742): ATP synthase, H+ transporting, mitochondrial Fo complex subunit C2 (subunit 9) [K02128]
  Atp5mc3 (103751764): ATP synthase, H+ transporting, mitochondrial Fo complex subunit C3 (subunit 9) [K02128]
  Atp5pf (103745265): ATP synthase, H+ transporting, mitochondrial Fo complex subunit F6 [K02131]
  Atp5f1a (103727847): ATP synthase, H+ transporting, mitochondrial F1 complex, alpha subunit 1, cardiac muscle [K02132]
  Atp5f1b (103730213): ATP synthase, H+ transporting, mitochondrial F1 complex, beta polypeptide [K02133; EC 7.1.2.2]
  Atp5f1d (103737336): ATP synthase, H+ transporting, mitochondrial F1 complex, delta subunit [K02134]
  103728042: ATP synthase subunit epsilon, mitochondrial-like [K02135]
  103731787: ATP synthase subunit epsilon-like protein, mitochondrial [K02135]
  Atp5f1e (103741437): ATP synthase, H+ transporting, mitochondrial F1 complex, epsilon subunit [K02135]
  Atp5f1c (103727293): ATP synthase, H+ transporting, mitochondrial F1 complex, gamma polypeptide 1 [K02136]
  Atp5po (103736442): ATP synthase, H+ transporting, mitochondrial F1 complex, O subunit [K02137]
  Atp5pd (103732747): ATP synthase, H+ transporting, mitochondrial Fo complex subunit D [K02138]
  Axin1 (103748223): axin 1 [K02157]
  Bad (103738795): BCL2 associated agonist of cell death [K02158]
  Bax (103743639): BCL2 associated X, apoptosis regulator [K02159]
  Bcl2 (103740099): BCL2, apoptosis regulator [K02161]
  Dkk4 (103726619): dickkopf WNT signaling pathway inhibitor 4 [K02165]
  Dkk1 (103732510): dickkopf WNT signaling pathway inhibitor 1 [K02165]
  Dkk2 (103740598): dickkopf WNT signaling pathway inhibitor 2 [K02165]
  Calm1 (103724616): calmodulin 1 [K02183]
  Calm3 (103724738): calmodulin 3 [K02183]
  Calm2 (103725745): calmodulin 2 [K02183]
  103729208: calmodulin-alpha-like [K02183]
  Calml4 (103736816): calmodulin like 4 [K02183]
  Calml5 (103737133): calmodulin like 5 [K02183]
  Calml3 (103737134): calmodulin like 3 [K02183]
  Calml6 (103749800): calmodulin like 6 [K02183]
  103744668: caspase-3-like [K02187; EC 3.4.22.56]
  Casp3 (103750475): caspase 3 [K02187; EC 3.4.22.56]
  Fzd2 (103738297): frizzled class receptor 2 [K02235]
  COX1 (15088425): cytochrome c oxidase subunit I [K02256; EC 7.1.1.9]
  COX2 (15088426): cytochrome c oxidase subunit II [K02261]
  COX3 (15088429): cytochrome c oxidase subunit III [K02262]
  103729818: cytochrome c oxidase subunit 4 isoform 1, mitochondrial [K02263]
  103731081: cytochrome c oxidase subunit 4 isoform 2, mitochondrial [K02263]
  103736883: cytochrome c oxidase subunit 5A, mitochondrial [K02264]
  103738129: cytochrome c oxidase subunit 5B, mitochondrial [K02265]
  103726314: cytochrome c oxidase subunit 6A2, mitochondrial [K02266]
  103740008: cytochrome c oxidase subunit 6A1, mitochondrial [K02266]
  103729930: cytochrome c oxidase subunit 6B1 [K02267]
  103744812: cytochrome c oxidase subunit 6B2 [K02267]
  103732827: cytochrome c oxidase subunit 6C [K02268]
  103729087: cytochrome c oxidase subunit 7A2, mitochondrial [K02270]
  Cox7a2l (103736386): cytochrome c oxidase subunit 7A-related protein, mitochondrial [K02270]
  103750679: cytochrome c oxidase subunit 7A1, mitochondrial [K02270]
  103737829: cytochrome c oxidase subunit 7B, mitochondrial [K02271]
  103737882: cytochrome c oxidase subunit 7B2, mitochondrial [K02271]
  103739114: cytochrome c oxidase subunit 7C, mitochondrial [K02272]
  103749033: cytochrome c oxidase subunit 7C, mitochondrial [K02272]
  103749082: cytochrome c oxidase subunit 7C, mitochondrial [K02272]
  103738810: cytochrome c oxidase subunit 8A, mitochondrial [K02273]
  103751059: cytochrome c oxidase subunit 8B, mitochondrial-like [K02273]
  108490133: cytochrome c oxidase subunit 8C, mitochondrial-like [K02273]
  Daxx (103739701): death domain associated protein [K02308]
  Fzd3 (103729990): frizzled class receptor 3 [K02329]
  Dvl3 (103732646): dishevelled segment polarity protein 3 [K02353]
  Dvl1 (103749746): dishevelled segment polarity protein 1 [K02353]
  Dvl2 (103752158): dishevelled segment polarity protein 2 [K02353]
  Fzd4 (103742963): frizzled class receptor 4 [K02354]
  Fadd (103751502): Fas associated via death domain [K02373]
  Fzd5 (103744444): frizzled class receptor 5 [K02375]
  Fzd8 (103748031): frizzled class receptor 8 [K02375]
  Fzd6 (103748769): frizzled class receptor 6 [K02376]
  Fzd1 (103725249): frizzled class receptor 1 [K02432]
  Fzd7 (103736031): frizzled class receptor 7 [K02432]
  Nfkb1 (103728077): nuclear factor kappa B subunit 1 [K02580]
  Prkca (103742202): protein kinase C alpha [K02677; EC 2.7.11.13]
  Psma1 (103750426): proteasome subunit alpha 1 [K02725; EC 3.4.25.1]
  Psma2 (103736756): proteasome subunit alpha 2 [K02726; EC 3.4.25.1]
  Psma3 (103739202): proteasome subunit alpha 3 [K02727; EC 3.4.25.1]
  Psma4 (103726030): proteasome subunit alpha 4 [K02728; EC 3.4.25.1]
  Psma5 (103747840): proteasome subunit alpha 5 [K02729; EC 3.4.25.1]
  Psma6 (103734017): proteasome subunit alpha 6 [K02730; EC 3.4.25.1]
  Psma7 (103742230): proteasome subunit alpha 7 [K02731; EC 3.4.25.1]
  Psma8 (103745686): proteasome subunit alpha 8 [K02731; EC 3.4.25.1]
  Psmb1 (103742346): proteasome subunit beta 1 [K02732; EC 3.4.25.1]
  Psmb2 (103733306): proteasome subunit beta 2 [K02734; EC 3.4.25.1]
  Psmb3 (103743801): proteasome subunit beta 3 [K02735; EC 3.4.25.1]
  Psmb4 (103730064): proteasome subunit beta 4 [K02736; EC 3.4.25.1]
  Psmb5 (103739472): proteasome subunit beta 5 [K02737; EC 3.4.25.1]
  Psmb6 (103752192): proteasome subunit beta 6 [K02738; EC 3.4.25.1]
  Psmb7 (103726882): proteasome subunit beta 7 [K02739; EC 3.4.25.1]
  Hras (103751075): HRas proto-oncogene, GTPase [K02833]
  Fzd9 (103746251): frizzled class receptor 9 [K02842]
  Fzd10 (103750619): frizzled class receptor 10 [K02842]
  Uba52 (103726864): ubiquitin-60S ribosomal protein L40 [K02927]
  103747586: ubiquitin-60S ribosomal protein L40-like [K02927]
  108490343: ubiquitin-like [K02927]
  Rps27a (103725707): ribosomal protein S27a [K02977]
  Psmd2 (103732654): proteasome 26S subunit, non-ATPase 2 [K03028]
  Psmd4 (103730071): proteasome 26S subunit, non-ATPase 4 [K03029]
  Psmd14 (103744087): proteasome 26S subunit, non-ATPase 14 [K03030]
  Psmd8 (103750708): proteasome 26S subunit, non-ATPase 8 [K03031]
  Psmd1 (103738205): proteasome 26S subunit, non-ATPase 1 [K03032]
  Psmd3 (103731110): proteasome 26S subunit, non-ATPase 3 [K03033]
  Psmd12 (103742194): proteasome 26S subunit, non-ATPase 12 [K03035]
  Psmd11 (103746077): proteasome 26S subunit, non-ATPase 11 [K03036]
  Psmd6 (103724479): proteasome 26S subunit, non-ATPase 6 [K03037]
  Psmd7 (103734656): proteasome 26S subunit, non-ATPase 7 [K03038]
  Psmd13 (103751058): proteasome 26S subunit, non-ATPase 13 [K03039]
  Psmc2 (103732200): proteasome 26S subunit, ATPase 2 [K03061]
  Psmc1 (103724618): proteasome 26S subunit, ATPase 1 [K03062]
  Psmc4 (103750750): proteasome 26S subunit, ATPase 4 [K03063]
  Psmc6 (103739237): proteasome 26S subunit, ATPase 6 [K03064]
  Psmc3 (103742513): proteasome 26S subunit, ATPase 3 [K03065]
  Psmc5 (103744750): proteasome 26S subunit, ATPase 5 [K03066]
  Lrp6 (103737771): LDL receptor related protein 6 [K03068]
  Lrp5 (103744519): LDL receptor related protein 5 [K03068]
  Frat1 (103733205): FRAT1, WNT signaling pathway regulator [K03069]
  Gsk3b (103741948): glycogen synthase kinase 3 beta [K03083; EC 2.7.11.26]
  Frat2 (103733235): FRAT2, WNT signaling pathway regulator [K03096]
  Csnk2a2 (103735565): casein kinase 2 alpha 2 [K03097; EC 2.7.11.1]
  Csnk2a1 (103751629): casein kinase 2 alpha 1 [K03097; EC 2.7.11.1]
  Csnk2b (103724441): casein kinase 2 beta [K03115]
  Tnf (103724452): tumor necrosis factor [K03156]
  Tnfrsf1a (103727530): TNF receptor superfamily member 1A [K03158]
  Traf2 (103741188): TNF receptor associated factor 2 [K03173; EC 2.3.2.27]
  Uba1 (103726491): ubiquitin like modifier activating enzyme 1 [K03178; EC 6.2.1.45]
  Wnt1 (103750567): Wnt family member 1 [K03209]
  Eif2s1 (103749287): eukaryotic translation initiation factor 2 subunit alpha [K03237]
  Cat (103749495): catalase [K03781; EC 1.11.1.6]
  Capn2 (103726266): calpain 2 [K03853; EC 3.4.22.53]
  ND1 (15088436): NADH dehydrogenase subunit 1 [K03878; EC 7.1.1.2]
  ND2 (15088424): NADH dehydrogenase subunit 2 [K03879; EC 7.1.1.2]
  ND3 (15088430): NADH dehydrogenase subunit 3 [K03880; EC 7.1.1.2]
  ND4 (15088432): NADH dehydrogenase subunit 4 [K03881; EC 7.1.1.2]
  ND4L (15088431): NADH dehydrogenase subunit 4L [K03882; EC 7.1.1.2]

Name of this pathway: Pathways of neurodegeneration - multiple diseases - Nannospalax galili (Upper Galilee mountains blind mole rat)
KEGG pathway ngi05022
Class: Human Diseases > Neurodegenerative disease
